Flavobacterium_frigidarium_A3_bc50_testmultiplegenomes (TheMEMOLab/SalmonMicrobialGenomeAtlas_SMGA): Glycine, serine and threonine metabolism
Organism: Flavobacterium frigidarium
23 reactions and 30 genes.
The model file names no subsystems; reactions are grouped by the subsystem or pathway that their identifiers have in BiGG, VMH, KEGG or MetaCyc, so a group may be only a fragment of its pathway.

reaction | equation | compartment | EC | gene rule | PMID
R_rxn00274: Acetyl CoA glycine C acetyltransferase | Acetyl-CoA + Glycine → CoA + L-2-Amino-3-oxobutanoate | cytosol | 2.3.1.29 | Flavobacterium_frigidarium_A3_bc50__testmultiplegenomes.RAST.CDS.2558 or Flavobacterium_frigidarium_A3_bc50__testmultiplegenomes.RAST.CDS.3295 or Flavobacterium_frigidarium_A3_bc50__testmultiplegenomes.RAST.CDS.1613 | -
R_rxn01068: L threonine NAD plus oxidoreductase | NAD+ + L-Threonine ⇌ H+ + NADH + L-2-Amino-3-oxobutanoate | cytosol | 1.1.1.103 | Flavobacterium_frigidarium_A3_bc50__testmultiplegenomes.RAST.CDS.1612 | -
R_rxn00337: ATP L aspartate 4 phosphotransferase | ATP + L-Aspartate ⇌ ADP + 4-Phospho-L-aspartate | cytosol | 2.7.2.4 | Flavobacterium_frigidarium_A3_bc50__testmultiplegenomes.RAST.CDS.1325 or Flavobacterium_frigidarium_A3_bc50__testmultiplegenomes.RAST.CDS.3153 or Flavobacterium_frigidarium_A3_bc50__testmultiplegenomes.RAST.CDS.610 | -
R_rxn01643: L Aspartate 4 semialdehyde NADP plus oxidoreductase phosphorylating | H+ + NADPH + 4-Phospho-L-aspartate → Phosphate + NADP+ + L-Aspartate 4-semialdehyde | cytosol | 1.2.1.11 | Flavobacterium_frigidarium_A3_bc50__testmultiplegenomes.RAST.CDS.370 | -
R_rxn01301: L Homoserine NAD plus oxidoreductase | NAD+ + L-Homoserine ⇌ H+ + NADH + L-Aspartate 4-semialdehyde | cytosol | 1.1.1.3 | Flavobacterium_frigidarium_A3_bc50__testmultiplegenomes.RAST.CDS.1325 or Flavobacterium_frigidarium_A3_bc50__testmultiplegenomes.RAST.CDS.610 | -
R_rxn01302: L homoserine NADP plus oxidoreductase | NADP+ + L-Homoserine ⇌ H+ + NADPH + L-Aspartate 4-semialdehyde | cytosol | 1.1.1.3 | Flavobacterium_frigidarium_A3_bc50__testmultiplegenomes.RAST.CDS.610 or Flavobacterium_frigidarium_A3_bc50__testmultiplegenomes.RAST.CDS.1325 | -
R_rxn00420: O phospho L serine phosphohydrolase | H2O + O-Phospho-L-serine → Phosphate + L-Serine | cytosol | 3.1.3.3 | Flavobacterium_frigidarium_A3_bc50__testmultiplegenomes.RAST.CDS.2975 | -
R_rxn00165: L serine ammonia lyase | L-Serine → Pyruvate + Ammonium | cytosol | 4.2.1.13, 4.3.1.17, 4.3.1.19 | Flavobacterium_frigidarium_A3_bc50__testmultiplegenomes.RAST.CDS.1521 and Flavobacterium_frigidarium_A3_bc50__testmultiplegenomes.RAST.CDS.1521 | -
R_rxn00692: 5 10 Methylenetetrahydrofolate glycine hydroxymethyltransferase | H2O + Glycine + 5,10-Methylenetetrahydrofolate ⇌ L-Serine + 5,6,7,8-Tetrahydrofolate | cytosol | 2.1.2.1 | Flavobacterium_frigidarium_A3_bc50__testmultiplegenomes.RAST.CDS.1453 | -
R_rxn01964: L serine hydro lyase adding 1 C indol 3 ylglycerol 3 phosphate L tryptophan and glyceraldehyde 3 phosphate forming | L-Serine + C'-(3-Indolyl)-glycerol 3-phosphate → H2O + L-Tryptophan + Glyceraldehyde 3-phosphate | cytosol | 4.2.1.20 | Flavobacterium_frigidarium_A3_bc50__testmultiplegenomes.RAST.CDS.2270 and Flavobacterium_frigidarium_A3_bc50__testmultiplegenomes.RAST.CDS.2268 | -
R_rxn15167: L serine hydro lyase adding homocysteine L cystathionine forming | L-Homocysteine + L-Serine ⇌ H2O + L-Cystathionine | cytosol | 4.2.1.22 | Flavobacterium_frigidarium_A3_bc50__testmultiplegenomes.RAST.CDS.2384 or Flavobacterium_frigidarium_A3_bc50__testmultiplegenomes.RAST.CDS.2802 | -
R_rxn00742: L cystathionine cysteine lyase deaminating 2 oxobutanoate forming | H2O + L-Cystathionine → Ammonium + L-Cysteine + 2-Oxobutanoate | cytosol | 4.4.1.1 | Flavobacterium_frigidarium_A3_bc50__testmultiplegenomes.RAST.CDS.25 | -
R_rxn06600: S aminomethyldihydrolipoylprotein 6S tetrahydrofolate aminomethyltransferase ammonia forming | 5,6,7,8-Tetrahydrofolate + S Aminomethyldihydrolipoylprotein → Ammonium + 5,10-Methylenetetrahydrofolate + Dihydrolipolprotein | cytosol | 2.1.2.10 | Flavobacterium_frigidarium_A3_bc50__testmultiplegenomes.RAST.CDS.2380 and Flavobacterium_frigidarium_A3_bc50__testmultiplegenomes.RAST.CDS.3034 | -
R_rxn06493: dihydrolipoylprotein NAD plus oxidoreductase | NAD+ + Dihydrolipolprotein ⇌ H+ + NADH + Lipoylprotein | cytosol | 1.8.1.4 | Flavobacterium_frigidarium_A3_bc50__testmultiplegenomes.RAST.CDS.2519 or Flavobacterium_frigidarium_A3_bc50__testmultiplegenomes.RAST.CDS.1283 | -
R_rxn06377: glycine lipoylprotein oxidoreductase decarboxylating and acceptor aminomethylating | H+ + Glycine + Lipoylprotein → CO2 + S Aminomethyldihydrolipoylprotein | cytosol | 1.4.4.2 | Flavobacterium_frigidarium_A3_bc50__testmultiplegenomes.RAST.CDS.687 | -
R_rxn00599: succinyl CoA glycine C succinyltransferase decarboxylating | H+ + Glycine + Succinyl-CoA → CO2 + 5-Amino-4-oxopentanoate + CoA | cytosol | 2.3.1.37 | unknown gene | -
R_rxn01102: ATP R glycerate 3 phosphotransferase | ATP + glyc_R → H+ + ADP + 3-Phospho-D-glycerate | cytosol | 2.7.1.31 | Flavobacterium_frigidarium_A3_bc50__testmultiplegenomes.RAST.CDS.110 | -
R_rxn01101: 3 Phospho D glycerate NAD plus 2 oxidoreductase | NAD+ + 3-Phospho-D-glycerate ⇌ H+ + NADH + 3-Phosphohydroxypyruvate | cytosol | 1.1.1.95 | Flavobacterium_frigidarium_A3_bc50__testmultiplegenomes.RAST.CDS.296 or Flavobacterium_frigidarium_A3_bc50__testmultiplegenomes.RAST.CDS.2489 | -
R_rxn02914: 3 Phosphoserine 2 oxoglutarate aminotransferase | 2-Oxoglutarate + O-Phospho-L-serine ⇌ L-Glutamate + 3-Phosphohydroxypyruvate | cytosol | 2.6.1.52 | Flavobacterium_frigidarium_A3_bc50__testmultiplegenomes.RAST.CDS.2488 | -
R_rxn01300: ATP L homoserine O phosphotransferase | ATP + L-Homoserine → H+ + ADP + O-Phospho-L-homoserine | cytosol | 2.7.1.39 | Flavobacterium_frigidarium_A3_bc50__testmultiplegenomes.RAST.CDS.2983 or Flavobacterium_frigidarium_A3_bc50__testmultiplegenomes.RAST.CDS.1324 | -
R_rxn01069: O phospho L homoserine phosphate lyase adding waterL threonine forming | H2O + O-Phospho-L-homoserine → Phosphate + L-Threonine | cytosol | 4.2.3.1, 4.2.99.2 | Flavobacterium_frigidarium_A3_bc50__testmultiplegenomes.RAST.CDS.1323 | -
R_rxn01833: aminoacetone oxygen oxidoreductasedeaminating | H2O + O2 + Aminoacetone → Hydrogen peroxide + Ammonium + Methylglyoxal | cytosol | 1.4.3.21, 1.4.3.4 | Flavobacterium_frigidarium_A3_bc50__testmultiplegenomes.RAST.CDS.3129 | -
R_rxn10770: R08557 | NAD+ + Choline ⇌ H+ + NADH + Betaine aldehyde | cytosol | 1.1.1.1 | Flavobacterium_frigidarium_A3_bc50__testmultiplegenomes.RAST.CDS.585 | -

Genes: Flavobacterium_frigidarium_A3_bc50__testmultiplegenomes.RAST.CDS.1521, Flavobacterium_frigidarium_A3_bc50__testmultiplegenomes.RAST.CDS.2558, Flavobacterium_frigidarium_A3_bc50__testmultiplegenomes.RAST.CDS.3295, Flavobacterium_frigidarium_A3_bc50__testmultiplegenomes.RAST.CDS.1613, Flavobacterium_frigidarium_A3_bc50__testmultiplegenomes.RAST.CDS.1325, Flavobacterium_frigidarium_A3_bc50__testmultiplegenomes.RAST.CDS.3153, Flavobacterium_frigidarium_A3_bc50__testmultiplegenomes.RAST.CDS.610, Flavobacterium_frigidarium_A3_bc50__testmultiplegenomes.RAST.CDS.2975, Flavobacterium_frigidarium_A3_bc50__testmultiplegenomes.RAST.CDS.1453, Flavobacterium_frigidarium_A3_bc50__testmultiplegenomes.RAST.CDS.25, Flavobacterium_frigidarium_A3_bc50__testmultiplegenomes.RAST.CDS.1612, Flavobacterium_frigidarium_A3_bc50__testmultiplegenomes.RAST.CDS.1323, Flavobacterium_frigidarium_A3_bc50__testmultiplegenomes.RAST.CDS.296, Flavobacterium_frigidarium_A3_bc50__testmultiplegenomes.RAST.CDS.2489, Flavobacterium_frigidarium_A3_bc50__testmultiplegenomes.RAST.CDS.110, Flavobacterium_frigidarium_A3_bc50__testmultiplegenomes.RAST.CDS.2983, Flavobacterium_frigidarium_A3_bc50__testmultiplegenomes.RAST.CDS.1324, Flavobacterium_frigidarium_A3_bc50__testmultiplegenomes.RAST.CDS.370, Flavobacterium_frigidarium_A3_bc50__testmultiplegenomes.RAST.CDS.3129, Flavobacterium_frigidarium_A3_bc50__testmultiplegenomes.RAST.CDS.2270, Flavobacterium_frigidarium_A3_bc50__testmultiplegenomes.RAST.CDS.2268, Flavobacterium_frigidarium_A3_bc50__testmultiplegenomes.RAST.CDS.2488, Flavobacterium_frigidarium_A3_bc50__testmultiplegenomes.RAST.CDS.687, Flavobacterium_frigidarium_A3_bc50__testmultiplegenomes.RAST.CDS.2519, Flavobacterium_frigidarium_A3_bc50__testmultiplegenomes.RAST.CDS.1283, Flavobacterium_frigidarium_A3_bc50__testmultiplegenomes.RAST.CDS.2380, Flavobacterium_frigidarium_A3_bc50__testmultiplegenomes.RAST.CDS.3034, Flavobacterium_frigidarium_A3_bc50__testmultiplegenomes.RAST.CDS.585, Flavobacterium_frigidarium_A3_bc50__testmultiplegenomes.RAST.CDS.2384, Flavobacterium_frigidarium_A3_bc50__testmultiplegenomes.RAST.CDS.2802